AGORA2 Lactobacillus brevis KB290: Vitamin A metabolism
Organism: Lactobacillus brevis KB290
4 reactions and 9 genes.
Reactions are grouped by the subsystem they have in other AGORA2 strains.

1. Retinol Dehydrogenase (All-Trans), EC 1.1.1.1, 1.1.1.105
   NAD+ + All-trans-Retinol <-> H+ + NADH + All-trans-Retinal  (cytoplasm)
   Genes: LVISKB_RS00555 or WP_041815855.1 or WP_011667636.1 or LVISKB_RS01230 or LVISKB_RS05495 or LVISKB_RS04770
   Rhea 21287; KEGG R02124; MetaNetX MNXR103439

2. Retinol Isomerase (11-Cis), EC 5.2.1.7
   All-trans-Retinol <-> 11-cis-retinol  (cytoplasm)
   Genes: WP_011667438.1
   MetaNetX MNXR104002

3. Long-Chain-Alcohol O-Fatty-Acyltransferase, EC 2.3.1.75, 2.3.1.76, 2.3.1.135
   Palmitoyl-CoA (n-C16:0CoA) + 11-cis-retinol <-> 11-Cis-Retinyl-Palmitate + CoA  (cytoplasm)
   Genes: WP_011667449.1 or LVISKB_RS03360
   KEGG R08381

4. Acyl-CoA:retinol O-acyltransferase
   Acyl coenzyme A + All-trans-Retinol <-> Retinyl Ester + CoA + H+  (cytoplasm)
   Genes: LVISKB_RS03360 or WP_011667449.1